Organism: Gossypium harknessii. Proteins placed by automatic annotation (unreviewed entries).

Other members. Genes: Gohar_002464 (A0A7J9HKV9)

Pathway: ubiquinone biosynthesis (cofactor biosynthesis) in Gossypium harknessii.
